Sphingolipid metabolism - Turicibacter sanguinis
KEGG pathway tsg00600
Organism: Turicibacter sanguinis (Prokaryotes > Bacteria > other Bacillota > Turicibacter)
Derived from the reference map by orthology, which does not show that the pathway is active here.
Class: Metabolism > Lipid metabolism

[Reactions]
- Digalactosylceramide => Galactosylceramide. Digalactosylceramide + H2O <=> Galactosylceramide + D-Galactose (R04019, EC 3.2.1.22). Catalysed by alpha-galactosidase: HLK68_08680; alpha-galactosidase: HLK68_07420, HLK68_08685.
- Lactosylceramide => Glucosylceramide. Lactosylceramide + H2O <=> Glucosylceramide + D-Galactose (R03355, EC 3.2.1.23). Catalysed by beta-galactosidase: HLK68_01675, HLK68_08710, HLK68_08715.
- alpha-D-Galactosyl-(1->4)-beta-D-galactosyl-(1->4)-beta-D-glucosyl-(1<->1)-ceramide => Lactosylceramide. alpha-D-Galactosyl-(1->4)-beta-D-galactosyl-(1->4)-beta-D-glucosyl-(1<->1)-ceramide + H2O <=> D-Galactose + Lactosylceramide (R03618, EC 3.2.1.22). Catalysed by alpha-galactosidase: HLK68_08680; alpha-galactosidase: HLK68_07420, HLK68_08685.
